# Valine, leucine and isoleucine biosynthesis - Zea mays (maize)
KEGG pathway zma00290
Organism: Zea mays (maize) (Eukaryotes > Plants > Monocots > Grass family)
The steps and any description are KEGG's general ones. This genome's genes are matched to them by orthology.
Class: Metabolism > Amino acid metabolism

## Valine/isoleucine biosynthesis, pyruvate => valine / 2-oxobutanoate => isoleucine (module M00019, complete in this genome)
1. Pyruvate => (S)-2-Acetolactate. (S)-2-Acetolactate + CO2 <=> 2 Pyruvate (R00226, EC 2.2.1.6). Catalysed by acetolactate synthase I/II/III large subunit: 100274341, 100285396; acetolactate synthase I/III small subunit: 100279727, 100284799, 100381801.
2. (S)-2-Acetolactate <=> 3-Hydroxy-3-methyl-2-oxobutanoic acid (R05071, EC 1.1.1.86). Catalysed by ketol-acid reductoisomerase: 100193695, 103652503.
3. 3-Hydroxy-3-methyl-2-oxobutanoic acid <=> (R)-2,3-Dihydroxy-3-methylbutanoate. (R)-2,3-Dihydroxy-3-methylbutanoate + NADP+ <=> 3-Hydroxy-3-methyl-2-oxobutanoic acid + NADPH + H+ (R04440, EC 1.1.1.86). Catalysed by ketol-acid reductoisomerase: 100193695, 103652503.
Alternative to steps 2-3: (S)-2-Acetolactate => (R)-2,3-Dihydroxy-3-methylbutanoate. (R)-2,3-Dihydroxy-3-methylbutanoate + NADP+ <=> (S)-2-Acetolactate + NADPH + H+ (R04439, EC 1.1.1.86). Catalysed by ketol-acid reductoisomerase: 100193695, 103652503.
4. (R)-2,3-Dihydroxy-3-methylbutanoate => 3-Methyl-2-oxobutanoic acid. (R)-2,3-Dihydroxy-3-methylbutanoate <=> 3-Methyl-2-oxobutanoic acid + H2O (R04441, EC 4.2.1.9). Catalysed by dihydroxy-acid dehydratase: 100273676, 100384514.
5. 3-Methyl-2-oxobutanoic acid => L-Valine. L-Valine + 2-Oxoglutarate <=> 3-Methyl-2-oxobutanoic acid + L-Glutamate (R01214, EC 2.6.1.42). Catalysed by branched-chain amino acid aminotransferase: 100191754, 100192912, 100281255, 100283367.
6. New starting compound: 2-Oxobutanoate => (S)-2-Aceto-2-hydroxybutanoate. Pyruvate + 2-Oxobutanoate <=> (S)-2-Aceto-2-hydroxybutanoate + CO2 (R08648, EC 2.2.1.6). Catalysed by acetolactate synthase I/II/III large subunit: 100274341, 100285396; acetolactate synthase I/III small subunit: 100279727, 100284799, 100381801.
7. (S)-2-Aceto-2-hydroxybutanoate <=> (R)-3-Hydroxy-3-methyl-2-oxopentanoate (R05069, EC 1.1.1.86). Catalysed by ketol-acid reductoisomerase: 100193695, 103652503.
8. (R)-3-Hydroxy-3-methyl-2-oxopentanoate <=> (R)-2,3-Dihydroxy-3-methylpentanoate. (R)-2,3-Dihydroxy-3-methylpentanoate + NADP+ <=> (R)-3-Hydroxy-3-methyl-2-oxopentanoate + NADPH + H+ (R05068, EC 1.1.1.86). Catalysed by ketol-acid reductoisomerase: 100193695, 103652503.
9. (R)-2,3-Dihydroxy-3-methylpentanoate => (S)-3-Methyl-2-oxopentanoic acid. (R)-2,3-Dihydroxy-3-methylpentanoate <=> (S)-3-Methyl-2-oxopentanoic acid + H2O (R05070, EC 4.2.1.9). Catalysed by dihydroxy-acid dehydratase: 100273676, 100384514.
10. (S)-3-Methyl-2-oxopentanoic acid => L-Isoleucine. L-Isoleucine + 2-Oxoglutarate <=> (S)-3-Methyl-2-oxopentanoic acid + L-Glutamate (R02199, EC 2.6.1.42). Catalysed by branched-chain amino acid aminotransferase: 100191754, 100192912, 100281255, 100283367.

## Leucine biosynthesis, 2-oxoisovalerate => 2-oxoisocaproate (module M00432, complete in this genome)
1. 3-Methyl-2-oxobutanoic acid + Acetyl-CoA => alpha-Isopropylmalate. alpha-Isopropylmalate + CoA <=> Acetyl-CoA + 3-Methyl-2-oxobutanoic acid + H2O (R01213, EC 2.3.3.13). Catalysed by 2-isopropylmalate synthase: 100280189, 100281571.
2. alpha-Isopropylmalate <=> (2R,3S)-3-Isopropylmalate. alpha-Isopropylmalate <=> 2-Isopropylmaleate + H2O (R03968, EC 4.2.1.33). Catalysed by 3-isopropylmalate/(R)-2-methylmalate dehydratase large subunit: 100193712, 100284902, 103654943; 3-isopropylmalate/(R)-2-methylmalate dehydratase small subunit: 100286245. Then: (2R,3S)-3-Isopropylmalate <=> 2-Isopropylmaleate + H2O (R04001, EC 4.2.1.33). Catalysed by 3-isopropylmalate/(R)-2-methylmalate dehydratase large subunit: 100193712, 100284902, 103654943; 3-isopropylmalate/(R)-2-methylmalate dehydratase small subunit: 100286245.
3. (2R,3S)-3-Isopropylmalate => 4-Methyl-2-oxopentanoate. (2R,3S)-3-Isopropylmalate + NAD+ <=> (2S)-2-Isopropyl-3-oxosuccinate + NADH + H+ (R04426, EC 1.1.1.85). Catalysed by 3-isopropylmalate dehydrogenase: 100283376, 100284589. Then: 4-Methyl-2-oxopentanoate + CO2 <=> (2S)-2-Isopropyl-3-oxosuccinate (R01652). Non-enzymatic.

## Isoleucine biosynthesis, pyruvate => 2-oxobutanoate (module M00535, partly present)
1. Pyruvate => (R)-2-Methylmalate. Reaction R07399. No gene is listed for this step.
2. (R)-2-Methylmalate => 2-Methylmaleate. (R)-2-Methylmalate <=> 2-Methylmaleate + H2O (R03896, EC 4.2.1.35). Catalysed by 3-isopropylmalate/(R)-2-methylmalate dehydratase large subunit: 100193712, 100284902, 103654943; 3-isopropylmalate/(R)-2-methylmalate dehydratase small subunit: 100286245.
3. 2-Methylmaleate => D-erythro-3-Methylmalate. 2-Methylmaleate + H2O <=> D-erythro-3-Methylmalate (R03898, EC 4.2.1.35). Catalysed by 3-isopropylmalate/(R)-2-methylmalate dehydratase large subunit: 100193712, 100284902, 103654943; 3-isopropylmalate/(R)-2-methylmalate dehydratase small subunit: 100286245.
4. D-erythro-3-Methylmalate => 2-Oxobutanoate. 2-Oxobutanoate + CO2 + NADH + H+ <=> D-erythro-3-Methylmalate + NAD+ (R00994, EC 1.1.1.85). Catalysed by 3-isopropylmalate dehydrogenase: 100283376, 100284589.

## Further reactions
L-Threonine => 2-Oxobutanoate. L-Threonine <=> 2-Oxobutanoate + Ammonia (R00996, EC 4.3.1.19). Catalysed by threonine dehydratase: 103625947, 103643901.
L-Leucine <=> 4-Methyl-2-oxopentanoate. L-Leucine + 2-Oxoglutarate <=> 4-Methyl-2-oxopentanoate + L-Glutamate (R01090, EC 2.6.1.42). Catalysed by branched-chain amino acid aminotransferase: 100191754, 100192912, 100281255, 100283367.

## Other genes on the map
100280499: 2-isopropylmalate synthase

## Modules complete in this genome
Valine/isoleucine biosynthesis, pyruvate => valine / 2-oxobutanoate => isoleucine (M00019)
Isoleucine biosynthesis, threonine => 2-oxobutanoate => isoleucine (M00570)
Leucine biosynthesis, 2-oxoisovalerate => 2-oxoisocaproate (M00432)
